Organism: Clostridium sulfidigenes. Proteins placed by automatic annotation (unreviewed entries).

Sub-pathway: L-glutamate 5-semialdehyde from L-glutamate
Step 1 of 2: glutamate 5-kinase (EC 2.7.2.11). Genes: proB (IO99_05865, A0A084JEF8)
  L-glutamate + ATP = L-glutamyl 5-phosphate + ADP [RHEA:14877]

Sub-pathway: L-proline from L-glutamate 5-semialdehyde
Step 1 of 1: pyrroline-5-carboxylate reductase (EC 1.5.1.2). Genes: proC (IO99_07130, A0A084JDI3)
  L-proline + NAD(+) = (S)-1-pyrroline-5-carboxylate + NADH + 2 H(+) [RHEA:14105]
  L-proline + NADP(+) = (S)-1-pyrroline-5-carboxylate + NADPH + 2 H(+) [RHEA:14109]

Pathway: L-proline biosynthesis (amino-acid biosynthesis) in Clostridium sulfidigenes.
